A KEGG organism pathway
Organism: Trichosurus vulpecula (common brushtail) (Eukaryotes > Animals > Mammals > other Metatheria)
The steps and any description are KEGG's general ones. This genome's genes are matched to them by orthology.

[Genes]
* TYRO3 (118859118): TYRO3 protein tyrosine kinase 3 [K05116; EC 2.7.10.1]
* 118833865: C-type lectin domain family 4 member L/M [K06563]

Name of this pathway: Virion - Flavivirus and Alphavirus - Trichosurus vulpecula (common brushtail)
KEGG pathway tvp03264
Class: Genetic Information Processing > Information processing in viruses
